Tyrosine metabolism in Bacteroides uniformis ERR2230119
Subsystem of AGORA2 Bacteroides uniformis ERR2230119, a genome-scale metabolic model of Bacteroides uniformis ERR2230119, version 2.01. It holds 5 reactions and 7 genes.

reaction | equation | compartment | EC | gene rule | PMID
PACCOAL2r: phenylacetate-CoA ligase (hydroxyphenylacetate) | 4-hydroxyphenylacetate + ATP + CoA <=> AMP + 4-Hydroxyphenylacetyl-CoA + Diphosphate | cytosol | 6.2.1.- | - | -
IOR3: indolepyruvate ferredoxin oxidoreductase (hydroxyphenylpyvurate) | 3-(4-hydroxyphenyl)pyruvate + CoA + Oxidized ferredoxin + H+ <=> CO2 + Reduced ferredoxin + 4-Hydroxyphenylacetyl-CoA | cytosol | 1.2.7.8 | - | -
PPND: prephenate dehydrogenase | NAD+ + Prephenate => 3-(4-hydroxyphenyl)pyruvate + CO2 + NADH | cytosol | 1.3.1.12 | ERR2230119.contigs.RAST.CDS.2889 | -
TYRTA: Tyrosine Transaminase | 2-Oxoglutarate + L-tyrosine <=> 3-(4-hydroxyphenyl)pyruvate + L-glutamate | cytosol | 2.6.1.1, 2.6.1.5, 2.6.1.57, 2.6.1.9 | (ERR2230119.contigs.RAST.CDS.3078 or ERR2230119.contigs.RAST.CDS.4363 or ERR2230119.contigs.RAST.CDS.2891 or ERR2230119.contigs.RAST.CDS.941) or ERR2230119.contigs.RAST.CDS.2891 or (ERR2230119.contigs.RAST.CDS.2402 and ERR2230119.contigs.RAST.CDS.1786) | -
PPND2: PrephenateNADP+ oxidoreductase(decarboxylating) | NADP+ + Prephenate => 3-(4-hydroxyphenyl)pyruvate + CO2 + NADPH | cytosol | 1.3.1.13 | ERR2230119.contigs.RAST.CDS.2889 | -

Genes: ERR2230119.contigs.RAST.CDS.2889, ERR2230119.contigs.RAST.CDS.3078, ERR2230119.contigs.RAST.CDS.4363, ERR2230119.contigs.RAST.CDS.2891, ERR2230119.contigs.RAST.CDS.941, ERR2230119.contigs.RAST.CDS.2402, ERR2230119.contigs.RAST.CDS.1786